# Benzoate degradation - Aerococcus sanguinicola
KEGG pathway asan00362
Organism: Aerococcus sanguinicola (Prokaryotes > Bacteria > Bacilli > Aerococcus)
Derived from the reference map by orthology, which does not show that the pathway is active here.
Class: Metabolism > Xenobiotics biodegradation and metabolism

[Reactions]
Catechol => 2-Hydroxymuconate semialdehyde. Catechol + Oxygen <=> 2-Hydroxymuconate semialdehyde (R00816, EC 1.13.11.2). Catalysed by catechol 2,3-dioxygenase: AWM72_04230.
3-Oxoadipyl-CoA => Succinyl-CoA + Acetyl-CoA. Succinyl-CoA + Acetyl-CoA <=> CoA + 3-Oxoadipyl-CoA (R00829, EC 2.3.1.16). Catalysed by acetyl-CoA acyltransferase: AWM72_00505.
3,4-Dihydroxybenzoate => 3-Carboxy-cis,cis-muconate. 3,4-Dihydroxybenzoate + Oxygen <=> 3-Carboxy-cis,cis-muconate (R01631, EC 1.13.11.3). Catalysed by protocatechuate 3,4-dioxygenase, alpha subunit: AWM72_06165.
3-Hydroxypimeloyl-CoA => 3-Oxopimeloyl-CoA. 3-Hydroxypimeloyl-CoA + NAD+ <=> 3-Oxopimeloyl-CoA + NADH + H+ (R05305, EC 1.1.1.35). Catalysed by 3-hydroxyacyl-CoA dehydrogenase: AWM72_00500.
3-Oxopimeloyl-CoA => Glutaryl-CoA. 3-Oxopimeloyl-CoA + CoA <=> Glutaryl-CoA + Acetyl-CoA (R05586, EC 2.3.1.16). Catalysed by acetyl-CoA acyltransferase: AWM72_00505.
Acetoacetyl-CoA => Acetyl-CoA. 2 Acetyl-CoA <=> CoA + Acetoacetyl-CoA (R00238, EC 2.3.1.16). Catalysed by acetyl-CoA acyltransferase: AWM72_00505.
Glutaconyl-1-CoA => Crotonoyl-CoA. Glutaconyl-1-CoA <=> Crotonoyl-CoA + CO2 (R03028, EC 1.3.8.6, 7.2.4.5). Catalysed by carboxybiotin decarboxylase: AWM72_00870; glutaconyl-CoA/methylmalonyl-CoA decarboxylase subunit gamma: AWM72_00875.
3-Sulfocatechol => 2-Hydroxymuconate. 3-Sulfocatechol + Oxygen + H2O <=> 2-Hydroxymuconate + Sulfite (R07795, EC 1.13.11.2). Catalysed by catechol 2,3-dioxygenase: AWM72_04230.
